# 4933427D14Rikl
Organism: Rattus norvegicus (translated from human by orthology)
Evidence: text mining, prediction, high-throughput screens or automatic expansion of pathway diagrams; not curated as such by hand
Identifier: A0A8I5ZZR0

Text-mined or predicted regulation:
1. Transcription factors without a cited paper, each regulates transcription of 4933427D14Rikl: Egr1, Ets1, Tfap2c [PAZAR, DoRothEA confidence D]; Elk1 [ReMap, DoRothEA confidence D]; Rfx2 [HOCOMOCO, ReMap, DoRothEA confidence C]